A KEGG organism pathway
Organism: Podarcis raffonei (Aeolian wall lizard) (Eukaryotes > Animals > Reptiles > Squamata)
Genes are placed on KEGG's reference pathway by orthology. The organism may not use every step.

## Reaction sequence 1
1) alpha-D-Glucose => alpha-D-Glucose 6-phosphate. ATP + alpha-D-Glucose <=> ADP + alpha-D-Glucose 6-phosphate (R01786, EC 2.7.1.1, 2.7.1.2). Catalysed by hexokinase: HK3 (128408053), HK1 (128413922), 128413925, HK2 (128420069); glucokinase: GCK (128403174). Alternatively: alpha-D-Glucose + ADP <=> alpha-D-Glucose 6-phosphate + AMP (R09085, EC 2.7.1.147). Catalysed by ADP-dependent glucokinase: ADPGK (128401809).
2) alpha-D-Glucose 6-phosphate <=> D-Fructose 6-phosphate (R13199, EC 5.3.1.9). Catalysed by glucose-6-phosphate isomerase: GPI (128419051).
3) D-Fructose 6-phosphate => D-Fructose 1,6-bisphosphate. ATP + D-Fructose 6-phosphate <=> ADP + D-Fructose 1,6-bisphosphate (R00756, EC 2.7.1.11). Catalysed by 6-phosphofructokinase 1: PFKP (128423895), PFKL (128414467), PFKM (128405974).
4) D-Fructose 1,6-bisphosphate <=> Glycerone phosphate + D-Glyceraldehyde 3-phosphate (R01068, EC 4.1.2.13). Catalysed by fructose-bisphosphate aldolase, class I: ALDOA (128400891), ALDOC (128402347), ALDOB (128405223).
5) Glycerone phosphate <=> D-Glyceraldehyde 3-phosphate. D-Glyceraldehyde 3-phosphate <=> Glycerone phosphate (R01015, EC 5.3.1.1). Catalysed by triosephosphate isomerase (TIM): TPI1 (128405266).
6) D-Glyceraldehyde 3-phosphate <=> 3-Phospho-D-glyceroyl phosphate. D-Glyceraldehyde 3-phosphate + Orthophosphate + NAD+ <=> 3-Phospho-D-glyceroyl phosphate + NADH + H+ (R01061, EC 1.2.1.12). Catalysed by glyceraldehyde 3-phosphate dehydrogenase (phosphorylating): GAPDH (128404614); glyceraldehyde-3-phosphate dehydrogenase (phosphorylating), spermatogenic: GAPDHS (128418527).
7) 3-Phospho-D-glyceroyl phosphate <=> 3-Phospho-D-glycerate. ATP + 3-Phospho-D-glycerate <=> ADP + 3-Phospho-D-glyceroyl phosphate (R01512, EC 2.7.2.3). Catalysed by phosphoglycerate kinase: PGK1 (128406771).
8) 3-Phospho-D-glycerate <=> 2-Phospho-D-glycerate. 2-Phospho-D-glycerate <=> 3-Phospho-D-glycerate (R01518, EC 5.4.2.11). Catalysed by 2,3-bisphosphoglycerate-dependent phosphoglycerate mutase: PGAM2 (128402892), PGAM1 (128414345); bisphosphoglycerate/phosphoglycerate mutase: BPGM (128422059).
9) 2-Phospho-D-glycerate <=> Phosphoenolpyruvate. 2-Phospho-D-glycerate <=> Phosphoenolpyruvate + H2O (R00658, EC 4.2.1.11). Catalysed by enolase 1/2/3: ENO1 (128419766), ENO3 (128399964), ENO2 (128405258); enolase 4: ENO4 (128414199).
10) Phosphoenolpyruvate => Pyruvate. ATP + Pyruvate <=> ADP + Phosphoenolpyruvate (R00200, EC 2.7.1.40). Catalysed by pyruvate kinase: PKM (128401370); pyruvate kinase isozymes R/L: PKLR (128403782).

## Reaction sequence 2
1) Oxaloacetate => Phosphoenolpyruvate. GTP + Oxaloacetate <=> GDP + Phosphoenolpyruvate + CO2 (R00431, EC 4.1.1.32). Catalysed by phosphoenolpyruvate carboxykinase (GTP): PCK1 (128416499), PCK2 (128400540). Alternatively: ITP + Oxaloacetate <=> IDP + Phosphoenolpyruvate + CO2 (R00726, EC 4.1.1.32). Catalysed by phosphoenolpyruvate carboxykinase (GTP): PCK1, PCK2.
2) Phosphoenolpyruvate <=> 2-Phospho-D-glycerate. Reaction R00658 (ENO1, ENO3, ENO2, ENO4), as in step 9 of reaction sequence 1.
3) 2-Phospho-D-glycerate <=> 3-Phospho-D-glycerate. Reaction R01518 (PGAM2, PGAM1, BPGM), as in step 8 of reaction sequence 1.
4) 3-Phospho-D-glycerate <=> 3-Phospho-D-glyceroyl phosphate. Reaction R01512 (PGK1), as in step 7 of reaction sequence 1.
5) 3-Phospho-D-glyceroyl phosphate <=> D-Glyceraldehyde 3-phosphate. Reaction R01061 (GAPDH, GAPDHS), as in step 6 of reaction sequence 1.
6) D-Glyceraldehyde 3-phosphate <=> Glycerone phosphate. Reaction R01015 (TPI1), as in step 5 of reaction sequence 1.
7) Glycerone phosphate + D-Glyceraldehyde 3-phosphate <=> D-Fructose 1,6-bisphosphate. Reaction R01068 (ALDOA, ALDOC, ALDOB), as in step 4 of reaction sequence 1.
8) D-Fructose 1,6-bisphosphate => D-Fructose 6-phosphate. D-Fructose 1,6-bisphosphate + H2O <=> D-Fructose 6-phosphate + Orthophosphate (R00762, EC 3.1.3.11). Catalysed by fructose-1,6-bisphosphatase I: 128423315, 128423414.

## Reaction sequence 3
1) Pyruvate + Thiamin diphosphate => 2-(alpha-Hydroxyethyl)thiamine diphosphate. Pyruvate + Thiamin diphosphate <=> 2-(alpha-Hydroxyethyl)thiamine diphosphate + CO2 (R00014, EC 1.2.4.1). Catalysed by pyruvate dehydrogenase E1 component subunit alpha: PDHA1 (128413167); pyruvate dehydrogenase E1 component subunit beta: PDHB (128408520).
2) 2-(alpha-Hydroxyethyl)thiamine diphosphate + Enzyme N6-(lipoyl)lysine <=> [Dihydrolipoyllysine-residue acetyltransferase] S-acetyldihydrolipoyllysine + Thiamin diphosphate (R03270, EC 1.2.4.1). Catalysed by pyruvate dehydrogenase E1 component subunit alpha: PDHA1; pyruvate dehydrogenase E1 component subunit beta: PDHB.
3) [Dihydrolipoyllysine-residue acetyltransferase] S-acetyldihydrolipoyllysine <=> Acetyl-CoA + Enzyme N6-(dihydrolipoyl)lysine. Acetyl-CoA + Enzyme N6-(dihydrolipoyl)lysine <=> CoA + [Dihydrolipoyllysine-residue acetyltransferase] S-acetyldihydrolipoyllysine (R02569, EC 2.3.1.12). Catalysed by pyruvate dehydrogenase E2 component (dihydrolipoyllysine-residue acetyltransferase): DLAT (128402845).
- Alternative to steps 1-3: Pyruvate => Acetyl-CoA. Pyruvate + CoA + NAD+ <=> Acetyl-CoA + CO2 + NADH + H+ (R00209, EC 1.2.1.104). Catalysed by pyruvate dehydrogenase E1 component subunit alpha: PDHA1; pyruvate dehydrogenase E1 component subunit beta: PDHB; dihydrolipoyl dehydrogenase: DLD (128422301); pyruvate dehydrogenase E2 component (dihydrolipoyllysine-residue acetyltransferase): DLAT.
4) Enzyme N6-(dihydrolipoyl)lysine <=> Enzyme N6-(lipoyl)lysine. Enzyme N6-(dihydrolipoyl)lysine + NAD+ <=> Enzyme N6-(lipoyl)lysine + NADH + H+ (R07618, EC 1.8.1.4). Catalysed by dihydrolipoyl dehydrogenase: DLD.

## Further reactions
- alpha-D-Glucose <=> beta-D-Glucose (R01602, EC 5.1.3.3). Catalysed by aldose 1-epimerase: GALM (128411301).
- beta-D-Glucose => beta-D-Glucose 6-phosphate. ATP + beta-D-Glucose <=> ADP + beta-D-Glucose 6-phosphate (R01600, EC 2.7.1.1, 2.7.1.2). Catalysed by hexokinase: HK3, HK1, 128413925, HK2; glucokinase: GCK.
- beta-D-Glucose <=> beta-D-Glucose 6-phosphate. beta-D-Glucose + ADP <=> beta-D-Glucose 6-phosphate + AMP (R09086, EC 2.7.1.147). Catalysed by ADP-dependent glucokinase: ADPGK.
- alpha-D-Glucose 6-phosphate => alpha-D-Glucose. alpha-D-Glucose 6-phosphate + H2O <=> alpha-D-Glucose + Orthophosphate (R01788, EC 3.1.3.9). Catalysed by glucose-6-phosphatase: G6PC2 (128423590), G6PC3 (128399881), 128400007, 128400009.
- alpha-D-Glucose 6-phosphate <=> beta-D-Glucose 6-phosphate (R02739, EC 5.3.1.9). Catalysed by glucose-6-phosphate isomerase: GPI.
- alpha-D-Glucose 6-phosphate <=> beta-D-Fructose 6-phosphate (R02740, EC 5.3.1.9). Catalysed by glucose-6-phosphate isomerase: GPI.
- 3-Phospho-D-glyceroyl phosphate <=> 2,3-Bisphospho-D-glycerate (R01662, EC 5.4.2.4). Catalysed by bisphosphoglycerate/phosphoglycerate mutase: BPGM.
- 2,3-Bisphospho-D-glycerate <=> 3-Phospho-D-glycerate. 2,3-Bisphospho-D-glycerate + Protein histidine <=> 3-Phospho-D-glycerate + Protein N(tau)-phospho-L-histidine (R01516, EC 5.4.2.11). Catalysed by bisphosphoglycerate/phosphoglycerate mutase: BPGM.
- 2,3-Bisphospho-D-glycerate => 2-Phospho-D-glycerate. 2,3-Bisphospho-D-glycerate + H2O <=> 2-Phospho-D-glycerate + Orthophosphate (R09532, EC 3.1.3.80). Catalysed by multiple inositol-polyphosphate phosphatase / 2,3-bisphosphoglycerate 3-phosphatase: MINPP1 (128413994).
- Acetate => Acetyl-CoA. ATP + Acetate + CoA <=> AMP + Diphosphate + Acetyl-CoA (R00235, EC 6.2.1.1). Catalysed by acetyl-CoA synthetase: 128409174, ACSS2 (128416305), ACSS1 (128411325).
- Acetaldehyde <=> Acetate. Acetaldehyde + NAD+ + H2O <=> Acetate + NADH + H+ (R00710, EC 1.2.1.3). Catalysed by aldehyde dehydrogenase (NAD+): ALDH16A1 (128400993), 128403188, ALDH2 (128419926); aldehyde dehydrogenase family 9 member A1: ALDH9A1 (128415159); aldehyde dehydrogenase family 7 member A1: ALDH7A1 (128423011).
- Acetaldehyde <=> Acetate. Acetaldehyde + NADP+ + H2O <=> Acetate + NADPH + H+ (R00711, EC 1.2.1.5). Catalysed by aldehyde dehydrogenase (NAD(P)+): 128419428.
- (S)-Lactate <=> Pyruvate. (S)-Lactate + NAD+ <=> Pyruvate + NADH + H+ (R00703, EC 1.1.1.27). Catalysed by L-lactate dehydrogenase: 128416097, LDHB (128421895).
- Ethanol <=> Acetaldehyde. Ethanol + NADP+ <=> Acetaldehyde + NADPH + H+ (R00746, EC 1.1.1.2). Catalysed by alcohol dehydrogenase (NADP+): AKR1A1 (128415873).
- Ethanol <=> Acetaldehyde. Ethanol + NAD+ <=> Acetaldehyde + NADH + H+ (R00754, EC 1.1.1.1). Catalysed by S-(hydroxymethyl)glutathione dehydrogenase / alcohol dehydrogenase: 128421339; alcohol dehydrogenase 1/7: 128421329, 128421331, 128421332, 128421333, 128421334, 128421335; alcohol dehydrogenase 4: 128421340.
- D-Glucose 1-phosphate <=> alpha-D-Glucose 6-phosphate (R00959, EC 5.4.2.2). Catalysed by phosphoglucomutase: PGM1 (128415661); phosphoglucomutase / phosphopentomutase: PGM2 (128421362).

## Compounds on the reference map, across all species
Pyruvate; Acetyl-CoA; D-Glucose; Acetate; Oxaloacetate; Thiamin diphosphate; Phosphoenolpyruvate; Acetaldehyde; D-Fructose 6-phosphate; D-Glucose 1-phosphate; Glycerone phosphate; D-Glyceraldehyde 3-phosphate; (S)-Lactate; 3-Phospho-D-glycerate; beta-D-Glucose; 3-Phospho-D-glyceroyl phosphate; alpha-D-Glucose; D-Fructose 1,6-bisphosphate; Ethanol; 2-Phospho-D-glycerate; alpha-D-Glucose 6-phosphate; 2,3-Bisphospho-D-glycerate; beta-D-Glucose 6-phosphate; Salicin; 2-(alpha-Hydroxyethyl)thiamine diphosphate; Arbutin; Arbutin 6-phosphate; Salicin 6-phosphate; Enzyme N6-(lipoyl)lysine; Enzyme N6-(dihydrolipoyl)lysine; [Dihydrolipoyllysine-residue acetyltransferase] S-acetyldihydrolipoyllysine

This pathway is Glycolysis / Gluconeogenesis - Podarcis raffonei (Aeolian wall lizard).
KEGG pathway praf00010
Class: Metabolism > Carbohydrate metabolism

Glycolysis is the process of converting glucose into pyruvate and generating small amounts of ATP (energy) and NADH (reducing power). It is a central pathway that produces important precursor metabolites: six-carbon compounds of glucose-6P and fructose-6P and three-carbon compounds of glycerone-P, glyceraldehyde-3P, glycerate-3P, phosphoenolpyruvate, and pyruvate. Acetyl-CoA, another important precursor metabolite, is produced by oxidative decarboxylation of pyruvate. When the enzyme genes of this pathway are examined in completely sequenced genomes, the reaction steps of three-carbon compounds from glycerone-P to pyruvate form a conserved core module, which is found in almost all organisms and which sometimes contains operon structures in bacterial genomes. Gluconeogenesis is a synthesis pathway of glucose from noncarbohydrate precursors. It is essentially a reversal of glycolysis with minor variations of alternative paths.

## Modules complete in this genome
- Glycolysis, core module involving three-carbon compounds (M00002)
- Gluconeogenesis, oxaloacetate => fructose-6P (M00003)
- Glycolysis (Embden-Meyerhof pathway), glucose => pyruvate (M00001)
- Pyruvate oxidation, pyruvate => acetyl-CoA (M00307)

## Related pathways
- Citrate cycle (TCA cycle); Pentose phosphate pathway; Starch and sucrose metabolism; Pyruvate metabolism; Propanoate metabolism
